A KEGG organism pathway
Organism: Hydractinia symbiolongicarpus (Eukaryotes > Animals > other Eumetazoa > Cnidarians) (part 2 of 3)
Projected from a reference pathway through KEGG orthologs, so not all of it need apply to this organism.

[Genes]
130660232: small subunit 18S ribosomal RNA [K01979]
130660243: small subunit 18S ribosomal RNA [K01979]
130660254: small subunit 18S ribosomal RNA [K01979]
130660265: small subunit 18S ribosomal RNA [K01979]
130660276: small subunit 18S ribosomal RNA [K01979]
130660287: small subunit 18S ribosomal RNA [K01979]
130660299: small subunit 18S ribosomal RNA [K01979]
130660321: small subunit 18S ribosomal RNA [K01979]
130660332: small subunit 18S ribosomal RNA [K01979]
130660343: small subunit 18S ribosomal RNA [K01979]
130660354: small subunit 18S ribosomal RNA [K01979]
130660365: small subunit 18S ribosomal RNA [K01979]
130660376: small subunit 18S ribosomal RNA [K01979]
130660387: small subunit 18S ribosomal RNA [K01979]
130660398: small subunit 18S ribosomal RNA [K01979]
130660409: small subunit 18S ribosomal RNA [K01979]
130660420: small subunit 18S ribosomal RNA [K01979]
130660442: small subunit 18S ribosomal RNA [K01979]
130660453: small subunit 18S ribosomal RNA [K01979]
130660465: small subunit 18S ribosomal RNA [K01979]
130660476: small subunit 18S ribosomal RNA [K01979]
130660487: small subunit 18S ribosomal RNA [K01979]
130660498: small subunit 18S ribosomal RNA [K01979]
130660509: small subunit 18S ribosomal RNA [K01979]
130660520: small subunit 18S ribosomal RNA [K01979]
130660531: small subunit 18S ribosomal RNA [K01979]
130660542: small subunit 18S ribosomal RNA [K01979]
130660564: small subunit 18S ribosomal RNA [K01979]
130660575: small subunit 18S ribosomal RNA [K01979]
130660586: small subunit 18S ribosomal RNA [K01979]
130660597: small subunit 18S ribosomal RNA [K01979]
130660608: small subunit 18S ribosomal RNA [K01979]
130660619: small subunit 18S ribosomal RNA [K01979]
130660631: small subunit 18S ribosomal RNA [K01979]
130660642: small subunit 18S ribosomal RNA [K01979]
130660653: small subunit 18S ribosomal RNA [K01979]
130660664: small subunit 18S ribosomal RNA [K01979]
130660686: small subunit 18S ribosomal RNA [K01979]
130660697: small subunit 18S ribosomal RNA [K01979]
130660708: small subunit 18S ribosomal RNA [K01979]
130660719: small subunit 18S ribosomal RNA [K01979]
130660730: small subunit 18S ribosomal RNA [K01979]
130660741: small subunit 18S ribosomal RNA [K01979]
130660752: small subunit 18S ribosomal RNA [K01979]
130660763: small subunit 18S ribosomal RNA [K01979]
130660774: small subunit 18S ribosomal RNA [K01979]
130660785: small subunit 18S ribosomal RNA [K01979]
130660808: small subunit 18S ribosomal RNA [K01979]
130660819: small subunit 18S ribosomal RNA [K01979]
130660830: small subunit 18S ribosomal RNA [K01979]
130660841: small subunit 18S ribosomal RNA [K01979]
130660852: small subunit 18S ribosomal RNA [K01979]
130660863: small subunit 18S ribosomal RNA [K01979]
130660874: small subunit 18S ribosomal RNA [K01979]
130660885: small subunit 18S ribosomal RNA [K01979]
130660896: small subunit 18S ribosomal RNA [K01979]
130660907: small subunit 18S ribosomal RNA [K01979]
130660929: small subunit 18S ribosomal RNA [K01979]
130660940: small subunit 18S ribosomal RNA [K01979]
130660951: small subunit 18S ribosomal RNA [K01979]
130660963: small subunit 18S ribosomal RNA [K01979]
130660974: small subunit 18S ribosomal RNA [K01979]
130660985: small subunit 18S ribosomal RNA [K01979]
130660996: small subunit 18S ribosomal RNA [K01979]
130661007: small subunit 18S ribosomal RNA [K01979]
130661018: small subunit 18S ribosomal RNA [K01979]
130661029: small subunit 18S ribosomal RNA [K01979]
130661051: small subunit 18S ribosomal RNA [K01979]
130661062: small subunit 18S ribosomal RNA [K01979]
130661073: small subunit 18S ribosomal RNA [K01979]
130661084: small subunit 18S ribosomal RNA [K01979]
130661095: small subunit 18S ribosomal RNA [K01979]
130661117: small subunit 18S ribosomal RNA [K01979]
130661129: small subunit 18S ribosomal RNA [K01979]
130661140: small subunit 18S ribosomal RNA [K01979]
130661151: small subunit 18S ribosomal RNA [K01979]
130661162: small subunit 18S ribosomal RNA [K01979]
130661185: small subunit 18S ribosomal RNA [K01979]
130661196: small subunit 18S ribosomal RNA [K01979]
130661207: small subunit 18S ribosomal RNA [K01979]
130661218: small subunit 18S ribosomal RNA [K01979]
130661229: small subunit 18S ribosomal RNA [K01979]
130661240: small subunit 18S ribosomal RNA [K01979]
130661251: small subunit 18S ribosomal RNA [K01979]
130661262: small subunit 18S ribosomal RNA [K01979]
130661273: small subunit 18S ribosomal RNA [K01979]
130661284: small subunit 18S ribosomal RNA [K01979]
130661307: small subunit 18S ribosomal RNA [K01979]
130661318: small subunit 18S ribosomal RNA [K01979]
130661329: small subunit 18S ribosomal RNA [K01979]
130661340: small subunit 18S ribosomal RNA [K01979]
130661351: small subunit 18S ribosomal RNA [K01979]
130661362: small subunit 18S ribosomal RNA [K01979]
130661373: small subunit 18S ribosomal RNA [K01979]
130661384: small subunit 18S ribosomal RNA [K01979]
130661395: small subunit 18S ribosomal RNA [K01979]
130661406: small subunit 18S ribosomal RNA [K01979]
130661428: small subunit 18S ribosomal RNA [K01979]
130661439: small subunit 18S ribosomal RNA [K01979]
130661450: small subunit 18S ribosomal RNA [K01979]
130661462: small subunit 18S ribosomal RNA [K01979]
130661473: small subunit 18S ribosomal RNA [K01979]
130661484: small subunit 18S ribosomal RNA [K01979]
130661495: small subunit 18S ribosomal RNA [K01979]
130661506: small subunit 18S ribosomal RNA [K01979]
130661517: small subunit 18S ribosomal RNA [K01979]
130661528: small subunit 18S ribosomal RNA [K01979]
130661550: small subunit 18S ribosomal RNA [K01979]
130661561: small subunit 18S ribosomal RNA [K01979]
130661572: small subunit 18S ribosomal RNA [K01979]
130661583: small subunit 18S ribosomal RNA [K01979]
130661594: small subunit 18S ribosomal RNA [K01979]
130661605: small subunit 18S ribosomal RNA [K01979]
130661616: small subunit 18S ribosomal RNA [K01979]
130661627: small subunit 18S ribosomal RNA [K01979]
130661638: small subunit 18S ribosomal RNA [K01979]
130661649: small subunit 18S ribosomal RNA [K01979]
130661671: small subunit 18S ribosomal RNA [K01979]
130661682: small subunit 18S ribosomal RNA [K01979]
130661693: small subunit 18S ribosomal RNA [K01979]
130661704: small subunit 18S ribosomal RNA [K01979]
130661715: small subunit 18S ribosomal RNA [K01979]
130661726: small subunit 18S ribosomal RNA [K01979]
130661737: small subunit 18S ribosomal RNA [K01979]
130661748: small subunit 18S ribosomal RNA [K01979]
130661759: small subunit 18S ribosomal RNA [K01979]
130661770: small subunit 18S ribosomal RNA [K01979]
130661793: small subunit 18S ribosomal RNA [K01979]
130661804: small subunit 18S ribosomal RNA [K01979]
130661815: small subunit 18S ribosomal RNA [K01979]
130661826: small subunit 18S ribosomal RNA [K01979]
130661837: small subunit 18S ribosomal RNA [K01979]
130661848: small subunit 18S ribosomal RNA [K01979]
130661859: small subunit 18S ribosomal RNA [K01979]
130661870: small subunit 18S ribosomal RNA [K01979]
130661881: small subunit 18S ribosomal RNA [K01979]
130661892: small subunit 18S ribosomal RNA [K01979]
130661914: small subunit 18S ribosomal RNA [K01979]
130661925: small subunit 18S ribosomal RNA [K01979]
130661936: small subunit 18S ribosomal RNA [K01979]
130661947: small subunit 18S ribosomal RNA [K01979]
130661959: small subunit 18S ribosomal RNA [K01979]
130661970: small subunit 18S ribosomal RNA [K01979]
130661981: small subunit 18S ribosomal RNA [K01979]
130661992: small subunit 18S ribosomal RNA [K01979]
130662003: small subunit 18S ribosomal RNA [K01979]
130662014: small subunit 18S ribosomal RNA [K01979]
130662036: small subunit 18S ribosomal RNA [K01979]
130662047: small subunit 18S ribosomal RNA [K01979]
130662058: small subunit 18S ribosomal RNA [K01979]
130662069: small subunit 18S ribosomal RNA [K01979]
130662080: small subunit 18S ribosomal RNA [K01979]
130662091: small subunit 18S ribosomal RNA [K01979]
130662102: small subunit 18S ribosomal RNA [K01979]
130662113: small subunit 18S ribosomal RNA [K01979]
130662124: small subunit 18S ribosomal RNA [K01979]
130662135: small subunit 18S ribosomal RNA [K01979]
130662157: small subunit 18S ribosomal RNA [K01979]
130662168: small subunit 18S ribosomal RNA [K01979]
130662179: small subunit 18S ribosomal RNA [K01979]
130662190: small subunit 18S ribosomal RNA [K01979]
130662201: small subunit 18S ribosomal RNA [K01979]
130662212: small subunit 18S ribosomal RNA [K01979]
130662223: small subunit 18S ribosomal RNA [K01979]
130662234: small subunit 18S ribosomal RNA [K01979]
130662245: small subunit 18S ribosomal RNA [K01979]
130662256: small subunit 18S ribosomal RNA [K01979]
130662275: small subunit 18S ribosomal RNA [K01979]
130662283: small subunit 18S ribosomal RNA [K01979]
130662288: small subunit 18S ribosomal RNA [K01979]
130662294: small subunit 18S ribosomal RNA [K01979]
130662300: small subunit 18S ribosomal RNA [K01979]
130662311: small subunit 18S ribosomal RNA [K01979]
130662317: small subunit 18S ribosomal RNA [K01979]
130662322: small subunit 18S ribosomal RNA [K01979]
130662327: small subunit 18S ribosomal RNA [K01979]
130662333: small subunit 18S ribosomal RNA [K01979]
130662342: small subunit 18S ribosomal RNA [K01979]
130662346: small subunit 18S ribosomal RNA [K01979]
130662351: small subunit 18S ribosomal RNA [K01979]
130662358: small subunit 18S ribosomal RNA [K01979]
130662364: small subunit 18S ribosomal RNA [K01979]
130662369: small subunit 18S ribosomal RNA [K01979]
130662373: small subunit 18S ribosomal RNA [K01979]
130662377: small subunit 18S ribosomal RNA [K01979]
130662383: small subunit 18S ribosomal RNA [K01979]
130662387: small subunit 18S ribosomal RNA [K01979]
130662398: small subunit 18S ribosomal RNA [K01979]
130662403: small subunit 18S ribosomal RNA [K01979]
130662409: small subunit 18S ribosomal RNA [K01979]
130662414: small subunit 18S ribosomal RNA [K01979]
130662419: small subunit 18S ribosomal RNA [K01979]
130662426: small subunit 18S ribosomal RNA [K01979]
130662433: small subunit 18S ribosomal RNA [K01979]
130662438: small subunit 18S ribosomal RNA [K01979]
130662445: small subunit 18S ribosomal RNA [K01979]
130662451: small subunit 18S ribosomal RNA [K01979]
130662464: small subunit 18S ribosomal RNA [K01979]
130662470: small subunit 18S ribosomal RNA [K01979]
130662475: small subunit 18S ribosomal RNA [K01979]
130662480: small subunit 18S ribosomal RNA [K01979]
130662487: small subunit 18S ribosomal RNA [K01979]
130662493: small subunit 18S ribosomal RNA [K01979]
130662500: small subunit 18S ribosomal RNA [K01979]
130662506: small subunit 18S ribosomal RNA [K01979]
130662511: small subunit 18S ribosomal RNA [K01979]
130662518: small subunit 18S ribosomal RNA [K01979]
130662530: small subunit 18S ribosomal RNA [K01979]
130662536: small subunit 18S ribosomal RNA [K01979]
130662543: small subunit 18S ribosomal RNA [K01979]
130662550: small subunit 18S ribosomal RNA [K01979]
130662557: small subunit 18S ribosomal RNA [K01979]
130662562: small subunit 18S ribosomal RNA [K01979]
130662570: small subunit 18S ribosomal RNA [K01979]
130662577: small subunit 18S ribosomal RNA [K01979]
130662586: small subunit 18S ribosomal RNA [K01979]
130662589: small subunit 18S ribosomal RNA [K01979]
130662601: small subunit 18S ribosomal RNA [K01979]
130662607: small subunit 18S ribosomal RNA [K01979]
130662613: small subunit 18S ribosomal RNA [K01979]
130662620: small subunit 18S ribosomal RNA [K01979]
130662626: small subunit 18S ribosomal RNA [K01979]
130662633: small subunit 18S ribosomal RNA [K01979]
130662638: small subunit 18S ribosomal RNA [K01979]
130662644: small subunit 18S ribosomal RNA [K01979]
130662651: small subunit 18S ribosomal RNA [K01979]
130662658: small subunit 18S ribosomal RNA [K01979]
130662669: small subunit 18S ribosomal RNA [K01979]
130662672: small subunit 18S ribosomal RNA [K01979]
130662678: small subunit 18S ribosomal RNA [K01979]
130662685: small subunit 18S ribosomal RNA [K01979]
130662690: small subunit 18S ribosomal RNA [K01979]
130662698: small subunit 18S ribosomal RNA [K01979]
130662705: small subunit 18S ribosomal RNA [K01979]
130662710: small subunit 18S ribosomal RNA [K01979]
130662716: small subunit 18S ribosomal RNA [K01979]
130662719: small subunit 18S ribosomal RNA [K01979]
130662731: small subunit 18S ribosomal RNA [K01979]
130662737: small subunit 18S ribosomal RNA [K01979]
130662743: small subunit 18S ribosomal RNA [K01979]
130662749: small subunit 18S ribosomal RNA [K01979]
130662754: small subunit 18S ribosomal RNA [K01979]
130662762: small subunit 18S ribosomal RNA [K01979]
130662767: small subunit 18S ribosomal RNA [K01979]
130662773: small subunit 18S ribosomal RNA [K01979]
130662778: small subunit 18S ribosomal RNA [K01979]
130662785: small subunit 18S ribosomal RNA [K01979]
130662797: small subunit 18S ribosomal RNA [K01979]
130662805: small subunit 18S ribosomal RNA [K01979]
130662811: small subunit 18S ribosomal RNA [K01979]
130662817: small subunit 18S ribosomal RNA [K01979]
130662820: small subunit 18S ribosomal RNA [K01979]
130662826: small subunit 18S ribosomal RNA [K01979]
130662833: small subunit 18S ribosomal RNA [K01979]
130662841: small subunit 18S ribosomal RNA [K01979]
130662848: small subunit 18S ribosomal RNA [K01979]
130662856: small subunit 18S ribosomal RNA [K01979]
130662870: small subunit 18S ribosomal RNA [K01979]
130612253: large subunit 28S/25S ribosomal RNA [K01982]
130612261: large subunit 28S/25S ribosomal RNA [K01982]
130612267: large subunit 28S/25S ribosomal RNA [K01982]
130612274: large subunit 28S/25S ribosomal RNA [K01982]
130612279: large subunit 28S/25S ribosomal RNA [K01982]
130612287: large subunit 28S/25S ribosomal RNA [K01982]
130612293: large subunit 28S/25S ribosomal RNA [K01982]
130612306: large subunit 28S/25S ribosomal RNA [K01982]
130612314: large subunit 28S/25S ribosomal RNA [K01982]
130612322: large subunit 28S/25S ribosomal RNA [K01982]
130612329: large subunit 28S/25S ribosomal RNA [K01982]
130612337: large subunit 28S/25S ribosomal RNA [K01982]
130612342: large subunit 28S/25S ribosomal RNA [K01982]
130612349: large subunit 28S/25S ribosomal RNA [K01982]
130612356: large subunit 28S/25S ribosomal RNA [K01982]
130612363: large subunit 28S/25S ribosomal RNA [K01982]
130612370: large subunit 28S/25S ribosomal RNA [K01982]
130612384: large subunit 28S/25S ribosomal RNA [K01982]
130612391: large subunit 28S/25S ribosomal RNA [K01982]
130612397: large subunit 28S/25S ribosomal RNA [K01982]
130612404: large subunit 28S/25S ribosomal RNA [K01982]
130612412: large subunit 28S/25S ribosomal RNA [K01982]
130612417: large subunit 28S/25S ribosomal RNA [K01982]
130612425: large subunit 28S/25S ribosomal RNA [K01982]
130612431: large subunit 28S/25S ribosomal RNA [K01982]
130612436: large subunit 28S/25S ribosomal RNA [K01982]
130612441: large subunit 28S/25S ribosomal RNA [K01982]
130612450: large subunit 28S/25S ribosomal RNA [K01982]
130612459: large subunit 28S/25S ribosomal RNA [K01982]
130612466: large subunit 28S/25S ribosomal RNA [K01982]
130612471: large subunit 28S/25S ribosomal RNA [K01982]
130612477: large subunit 28S/25S ribosomal RNA [K01982]
130612489: large subunit 28S/25S ribosomal RNA [K01982]
130612496: large subunit 28S/25S ribosomal RNA [K01982]
130612502: large subunit 28S/25S ribosomal RNA [K01982]
130612511: large subunit 28S/25S ribosomal RNA [K01982]
130612518: large subunit 28S/25S ribosomal RNA [K01982]
130612531: large subunit 28S/25S ribosomal RNA [K01982]
130612536: large subunit 28S/25S ribosomal RNA [K01982]
130612543: large subunit 28S/25S ribosomal RNA [K01982]
130612548: large subunit 28S/25S ribosomal RNA [K01982]
130612554: large subunit 28S/25S ribosomal RNA [K01982]
130612558: large subunit 28S/25S ribosomal RNA [K01982]
130612562: large subunit 28S/25S ribosomal RNA [K01982]
130612570: large subunit 28S/25S ribosomal RNA [K01982]
130612576: large subunit 28S/25S ribosomal RNA [K01982]
130612582: large subunit 28S/25S ribosomal RNA [K01982]
130612592: large subunit 28S/25S ribosomal RNA [K01982]
130612598: large subunit 28S/25S ribosomal RNA [K01982]
130612605: large subunit 28S/25S ribosomal RNA [K01982]
130612613: large subunit 28S/25S ribosomal RNA [K01982]
130612618: large subunit 28S/25S ribosomal RNA [K01982]
130612624: large subunit 28S/25S ribosomal RNA [K01982]
130612630: large subunit 28S/25S ribosomal RNA [K01982]
130612637: large subunit 28S/25S ribosomal RNA [K01982]
130612642: large subunit 28S/25S ribosomal RNA [K01982]
130612649: large subunit 28S/25S ribosomal RNA [K01982]
130612660: large subunit 28S/25S ribosomal RNA [K01982]
130612665: large subunit 28S/25S ribosomal RNA [K01982]
130612673: large subunit 28S/25S ribosomal RNA [K01982]
130612679: large subunit 28S/25S ribosomal RNA [K01982]
130612686: large subunit 28S/25S ribosomal RNA [K01982]
130612693: large subunit 28S/25S ribosomal RNA [K01982]
130612701: large subunit 28S/25S ribosomal RNA [K01982]
130612708: large subunit 28S/25S ribosomal RNA [K01982]
130612715: large subunit 28S/25S ribosomal RNA [K01982]
130612722: large subunit 28S/25S ribosomal RNA [K01982]
130612734: large subunit 28S/25S ribosomal RNA [K01982]
130612742: large subunit 28S/25S ribosomal RNA [K01982]
130612748: large subunit 28S/25S ribosomal RNA [K01982]
130612753: large subunit 28S/25S ribosomal RNA [K01982]
130612759: large subunit 28S/25S ribosomal RNA [K01982]
130612765: large subunit 28S/25S ribosomal RNA [K01982]
130612771: large subunit 28S/25S ribosomal RNA [K01982]
130612779: large subunit 28S/25S ribosomal RNA [K01982]
130612785: large subunit 28S/25S ribosomal RNA [K01982]
130612793: large subunit 28S/25S ribosomal RNA [K01982]
130612806: large subunit 28S/25S ribosomal RNA [K01982]
130612814: large subunit 28S/25S ribosomal RNA [K01982]
130612819: large subunit 28S/25S ribosomal RNA [K01982]
130612825: large subunit 28S/25S ribosomal RNA [K01982]
130612831: large subunit 28S/25S ribosomal RNA [K01982]
130612837: large subunit 28S/25S ribosomal RNA [K01982]
130612843: large subunit 28S/25S ribosomal RNA [K01982]
130612850: large subunit 28S/25S ribosomal RNA [K01982]
130612857: large subunit 28S/25S ribosomal RNA [K01982]
130612863: large subunit 28S/25S ribosomal RNA [K01982]
130612877: large subunit 28S/25S ribosomal RNA [K01982]
130612882: large subunit 28S/25S ribosomal RNA [K01982]
130612890: large subunit 28S/25S ribosomal RNA [K01982]
130612898: large subunit 28S/25S ribosomal RNA [K01982]
130612905: large subunit 28S/25S ribosomal RNA [K01982]
130612912: large subunit 28S/25S ribosomal RNA [K01982]
130612917: large subunit 28S/25S ribosomal RNA [K01982]
130612924: large subunit 28S/25S ribosomal RNA [K01982]
130612929: large subunit 28S/25S ribosomal RNA [K01982]
130612934: large subunit 28S/25S ribosomal RNA [K01982]
130612944: large subunit 28S/25S ribosomal RNA [K01982]
130612951: large subunit 28S/25S ribosomal RNA [K01982]
130612956: large subunit 28S/25S ribosomal RNA [K01982]
130612960: large subunit 28S/25S ribosomal RNA [K01982]
130612968: large subunit 28S/25S ribosomal RNA [K01982]
130612973: large subunit 28S/25S ribosomal RNA [K01982]
130612981: large subunit 28S/25S ribosomal RNA [K01982]
130612986: large subunit 28S/25S ribosomal RNA [K01982]
130612993: large subunit 28S/25S ribosomal RNA [K01982]
130613001: large subunit 28S/25S ribosomal RNA [K01982]
130613015: large subunit 28S/25S ribosomal RNA [K01982]
130613023: large subunit 28S/25S ribosomal RNA [K01982]
130613031: large subunit 28S/25S ribosomal RNA [K01982]
130613037: large subunit 28S/25S ribosomal RNA [K01982]
130613045: large subunit 28S/25S ribosomal RNA [K01982]
130613051: large subunit 28S/25S ribosomal RNA [K01982]
130613058: large subunit 28S/25S ribosomal RNA [K01982]
130613064: large subunit 28S/25S ribosomal RNA [K01982]
130613072: large subunit 28S/25S ribosomal RNA [K01982]
130613077: large subunit 28S/25S ribosomal RNA [K01982]
130613090: large subunit 28S/25S ribosomal RNA [K01982]
130613091: large subunit 28S/25S ribosomal RNA [K01982]
130613098: large subunit 28S/25S ribosomal RNA [K01982]
130613106: large subunit 28S/25S ribosomal RNA [K01982]
130613113: large subunit 28S/25S ribosomal RNA [K01982]
130613120: large subunit 28S/25S ribosomal RNA [K01982]
130613126: large subunit 28S/25S ribosomal RNA [K01982]
130613133: large subunit 28S/25S ribosomal RNA [K01982]
130613140: large subunit 28S/25S ribosomal RNA [K01982]
130613145: large subunit 28S/25S ribosomal RNA [K01982]
130613160: large subunit 28S/25S ribosomal RNA [K01982]
130613168: large subunit 28S/25S ribosomal RNA [K01982]
130613173: large subunit 28S/25S ribosomal RNA [K01982]
130613179: large subunit 28S/25S ribosomal RNA [K01982]
130613186: large subunit 28S/25S ribosomal RNA [K01982]
130613198: large subunit 28S/25S ribosomal RNA [K01982]
130613203: large subunit 28S/25S ribosomal RNA [K01982]
130613206: large subunit 28S/25S ribosomal RNA [K01982]
130613211: large subunit 28S/25S ribosomal RNA [K01982]
130613220: large subunit 28S/25S ribosomal RNA [K01982]
130613231: large subunit 28S/25S ribosomal RNA [K01982]
130613237: large subunit 28S/25S ribosomal RNA [K01982]
130613245: large subunit 28S/25S ribosomal RNA [K01982]
130613252: large subunit 28S/25S ribosomal RNA [K01982]
130613257: large subunit 28S/25S ribosomal RNA [K01982]
130613265: large subunit 28S/25S ribosomal RNA [K01982]
130613272: large subunit 28S/25S ribosomal RNA [K01982]
130613276: large subunit 28S/25S ribosomal RNA [K01982]
130613281: large subunit 28S/25S ribosomal RNA [K01982]
130613288: large subunit 28S/25S ribosomal RNA [K01982]
130613301: large subunit 28S/25S ribosomal RNA [K01982]
130613308: large subunit 28S/25S ribosomal RNA [K01982]
130613313: large subunit 28S/25S ribosomal RNA [K01982]
130613320: large subunit 28S/25S ribosomal RNA [K01982]
130613326: large subunit 28S/25S ribosomal RNA [K01982]
130613331: large subunit 28S/25S ribosomal RNA [K01982]
130613338: large subunit 28S/25S ribosomal RNA [K01982]
130613343: large subunit 28S/25S ribosomal RNA [K01982]
130613350: large subunit 28S/25S ribosomal RNA [K01982]
130613356: large subunit 28S/25S ribosomal RNA [K01982]
130613371: large subunit 28S/25S ribosomal RNA [K01982]
130613376: large subunit 28S/25S ribosomal RNA [K01982]
130613384: large subunit 28S/25S ribosomal RNA [K01982]
130613389: large subunit 28S/25S ribosomal RNA [K01982]
130613394: large subunit 28S/25S ribosomal RNA [K01982]
130613400: large subunit 28S/25S ribosomal RNA [K01982]
130613408: large subunit 28S/25S ribosomal RNA [K01982]
130613416: large subunit 28S/25S ribosomal RNA [K01982]
130613422: large subunit 28S/25S ribosomal RNA [K01982]
130613426: large subunit 28S/25S ribosomal RNA [K01982]
130613440: large subunit 28S/25S ribosomal RNA [K01982]
130613447: large subunit 28S/25S ribosomal RNA [K01982]
130613453: large subunit 28S/25S ribosomal RNA [K01982]
130613457: large subunit 28S/25S ribosomal RNA [K01982]
130613464: large subunit 28S/25S ribosomal RNA [K01982]
130613471: large subunit 28S/25S ribosomal RNA [K01982]
130613476: large subunit 28S/25S ribosomal RNA [K01982]
130613481: large subunit 28S/25S ribosomal RNA [K01982]
130613488: large subunit 28S/25S ribosomal RNA [K01982]
130613493: large subunit 28S/25S ribosomal RNA [K01982]
130613507: large subunit 28S/25S ribosomal RNA [K01982]
130613514: large subunit 28S/25S ribosomal RNA [K01982]
130613521: large subunit 28S/25S ribosomal RNA [K01982]
130613528: large subunit 28S/25S ribosomal RNA [K01982]
130613535: large subunit 28S/25S ribosomal RNA [K01982]
130613543: large subunit 28S/25S ribosomal RNA [K01982]
130613550: large subunit 28S/25S ribosomal RNA [K01982]
130613556: large subunit 28S/25S ribosomal RNA [K01982]
130613564: large subunit 28S/25S ribosomal RNA [K01982]
130613569: large subunit 28S/25S ribosomal RNA [K01982]
130613584: large subunit 28S/25S ribosomal RNA [K01982]
130613589: large subunit 28S/25S ribosomal RNA [K01982]
130613597: large subunit 28S/25S ribosomal RNA [K01982]
130613601: large subunit 28S/25S ribosomal RNA [K01982]
130613607: large subunit 28S/25S ribosomal RNA [K01982]
130613613: large subunit 28S/25S ribosomal RNA [K01982]
130613621: large subunit 28S/25S ribosomal RNA [K01982]
130613627: large subunit 28S/25S ribosomal RNA [K01982]
130613634: large subunit 28S/25S ribosomal RNA [K01982]
130613642: large subunit 28S/25S ribosomal RNA [K01982]
130613652: large subunit 28S/25S ribosomal RNA [K01982]
130613656: large subunit 28S/25S ribosomal RNA [K01982]
130613663: large subunit 28S/25S ribosomal RNA [K01982]
130613668: large subunit 28S/25S ribosomal RNA [K01982]
130613674: large subunit 28S/25S ribosomal RNA [K01982]
130613678: large subunit 28S/25S ribosomal RNA [K01982]
130613683: large subunit 28S/25S ribosomal RNA [K01982]
130613691: large subunit 28S/25S ribosomal RNA [K01982]
130613696: large subunit 28S/25S ribosomal RNA [K01982]
130613702: large subunit 28S/25S ribosomal RNA [K01982]
130613715: large subunit 28S/25S ribosomal RNA [K01982]
130613721: large subunit 28S/25S ribosomal RNA [K01982]
130613728: large subunit 28S/25S ribosomal RNA [K01982]
130613735: large subunit 28S/25S ribosomal RNA [K01982]
130613741: large subunit 28S/25S ribosomal RNA [K01982]
130613746: large subunit 28S/25S ribosomal RNA [K01982]
130613754: large subunit 28S/25S ribosomal RNA [K01982]
130613759: large subunit 28S/25S ribosomal RNA [K01982]
130613766: large subunit 28S/25S ribosomal RNA [K01982]
130613773: large subunit 28S/25S ribosomal RNA [K01982]
130613785: large subunit 28S/25S ribosomal RNA [K01982]
130613792: large subunit 28S/25S ribosomal RNA [K01982]
130613798: large subunit 28S/25S ribosomal RNA [K01982]
130613805: large subunit 28S/25S ribosomal RNA [K01982]
130613809: large subunit 28S/25S ribosomal RNA [K01982]
130613815: large subunit 28S/25S ribosomal RNA [K01982]
130613818: large subunit 28S/25S ribosomal RNA [K01982]
130613825: large subunit 28S/25S ribosomal RNA [K01982]
130613833: large subunit 28S/25S ribosomal RNA [K01982]
130613840: large subunit 28S/25S ribosomal RNA [K01982]
130613851: large subunit 28S/25S ribosomal RNA [K01982]
130613853: large subunit 28S/25S ribosomal RNA [K01982]
130613859: large subunit 28S/25S ribosomal RNA [K01982]
130613865: large subunit 28S/25S ribosomal RNA [K01982]
130613872: large subunit 28S/25S ribosomal RNA [K01982]
130613886: large subunit 28S/25S ribosomal RNA [K01982]
130613892: large subunit 28S/25S ribosomal RNA [K01982]
130613898: large subunit 28S/25S ribosomal RNA [K01982]
130613904: large subunit 28S/25S ribosomal RNA [K01982]
130613910: large subunit 28S/25S ribosomal RNA [K01982]
130613921: large subunit 28S/25S ribosomal RNA [K01982]
130613928: large subunit 28S/25S ribosomal RNA [K01982]
130613933: large subunit 28S/25S ribosomal RNA [K01982]
130613937: large subunit 28S/25S ribosomal RNA [K01982]
130613941: large subunit 28S/25S ribosomal RNA [K01982]
130613947: large subunit 28S/25S ribosomal RNA [K01982]
130613953: large subunit 28S/25S ribosomal RNA [K01982]
130613959: large subunit 28S/25S ribosomal RNA [K01982]
130613965: large subunit 28S/25S ribosomal RNA [K01982]
130613972: large subunit 28S/25S ribosomal RNA [K01982]
130613984: large subunit 28S/25S ribosomal RNA [K01982]
130613991: large subunit 28S/25S ribosomal RNA [K01982]
130613998: large subunit 28S/25S ribosomal RNA [K01982]
130614005: large subunit 28S/25S ribosomal RNA [K01982]
130614011: large subunit 28S/25S ribosomal RNA [K01982]
130614017: large subunit 28S/25S ribosomal RNA [K01982]
130614021: large subunit 28S/25S ribosomal RNA [K01982]
130614027: large subunit 28S/25S ribosomal RNA [K01982]
130614031: large subunit 28S/25S ribosomal RNA [K01982]
130614037: large subunit 28S/25S ribosomal RNA [K01982]
130614047: large subunit 28S/25S ribosomal RNA [K01982]
130614055: large subunit 28S/25S ribosomal RNA [K01982]
130614062: large subunit 28S/25S ribosomal RNA [K01982]
130614069: large subunit 28S/25S ribosomal RNA [K01982]
130614075: large subunit 28S/25S ribosomal RNA [K01982]
130614082: large subunit 28S/25S ribosomal RNA [K01982]
130614090: large subunit 28S/25S ribosomal RNA [K01982]
130614097: large subunit 28S/25S ribosomal RNA [K01982]
130614100: large subunit 28S/25S ribosomal RNA [K01982]
130614107: large subunit 28S/25S ribosomal RNA [K01982]
130614118: large subunit 28S/25S ribosomal RNA [K01982]
130614125: large subunit 28S/25S ribosomal RNA [K01982]
130614131: large subunit 28S/25S ribosomal RNA [K01982]
130614137: large subunit 28S/25S ribosomal RNA [K01982]
130614144: large subunit 28S/25S ribosomal RNA [K01982]
130614151: large subunit 28S/25S ribosomal RNA [K01982]
130614158: large subunit 28S/25S ribosomal RNA [K01982]
130614164: large subunit 28S/25S ribosomal RNA [K01982]
130614170: large subunit 28S/25S ribosomal RNA [K01982]
130614176: large subunit 28S/25S ribosomal RNA [K01982]
130614190: large subunit 28S/25S ribosomal RNA [K01982]
130614195: large subunit 28S/25S ribosomal RNA [K01982]
130614199: large subunit 28S/25S ribosomal RNA [K01982]
130614205: large subunit 28S/25S ribosomal RNA [K01982]
130614211: large subunit 28S/25S ribosomal RNA [K01982]
130614218: large subunit 28S/25S ribosomal RNA [K01982]
130614225: large subunit 28S/25S ribosomal RNA [K01982]
130614232: large subunit 28S/25S ribosomal RNA [K01982]
130614241: large subunit 28S/25S ribosomal RNA [K01982]
130614249: large subunit 28S/25S ribosomal RNA [K01982]
130614263: large subunit 28S/25S ribosomal RNA [K01982]
130614270: large subunit 28S/25S ribosomal RNA [K01982]
130614275: large subunit 28S/25S ribosomal RNA [K01982]
130614283: large subunit 28S/25S ribosomal RNA [K01982]
130614287: large subunit 28S/25S ribosomal RNA [K01982]
130614293: large subunit 28S/25S ribosomal RNA [K01982]
130614300: large subunit 28S/25S ribosomal RNA [K01982]
130614307: large subunit 28S/25S ribosomal RNA [K01982]
130614312: large subunit 28S/25S ribosomal RNA [K01982]
130614319: large subunit 28S/25S ribosomal RNA [K01982]
130614335: large subunit 28S/25S ribosomal RNA [K01982]
130614343: large subunit 28S/25S ribosomal RNA [K01982]
130614349: large subunit 28S/25S ribosomal RNA [K01982]
130614356: large subunit 28S/25S ribosomal RNA [K01982]
130614361: large subunit 28S/25S ribosomal RNA [K01982]
130614368: large subunit 28S/25S ribosomal RNA [K01982]
130614375: large subunit 28S/25S ribosomal RNA [K01982]
130614381: large subunit 28S/25S ribosomal RNA [K01982]
130614386: large subunit 28S/25S ribosomal RNA [K01982]
130614394: large subunit 28S/25S ribosomal RNA [K01982]
130614406: large subunit 28S/25S ribosomal RNA [K01982]
130614412: large subunit 28S/25S ribosomal RNA [K01982]
130614418: large subunit 28S/25S ribosomal RNA [K01982]
130614423: large subunit 28S/25S ribosomal RNA [K01982]
130614430: large subunit 28S/25S ribosomal RNA [K01982]
130614438: large subunit 28S/25S ribosomal RNA [K01982]
130614443: large subunit 28S/25S ribosomal RNA [K01982]
130614450: large subunit 28S/25S ribosomal RNA [K01982]
130614458: large subunit 28S/25S ribosomal RNA [K01982]
130614466: large subunit 28S/25S ribosomal RNA [K01982]
130614478: large subunit 28S/25S ribosomal RNA [K01982]
130614484: large subunit 28S/25S ribosomal RNA [K01982]
130614492: large subunit 28S/25S ribosomal RNA [K01982]
130614499: large subunit 28S/25S ribosomal RNA [K01982]
130614505: large subunit 28S/25S ribosomal RNA [K01982]
130614512: large subunit 28S/25S ribosomal RNA [K01982]
130614519: large subunit 28S/25S ribosomal RNA [K01982]
130614526: large subunit 28S/25S ribosomal RNA [K01982]
130614534: large subunit 28S/25S ribosomal RNA [K01982]
130614540: large subunit 28S/25S ribosomal RNA [K01982]
130614553: large subunit 28S/25S ribosomal RNA [K01982]
130614560: large subunit 28S/25S ribosomal RNA [K01982]
130614566: large subunit 28S/25S ribosomal RNA [K01982]
130614573: large subunit 28S/25S ribosomal RNA [K01982]
130614581: large subunit 28S/25S ribosomal RNA [K01982]
130614591: large subunit 28S/25S ribosomal RNA [K01982]
130614595: large subunit 28S/25S ribosomal RNA [K01982]
130614600: large subunit 28S/25S ribosomal RNA [K01982]
130614607: large subunit 28S/25S ribosomal RNA [K01982]
130614614: large subunit 28S/25S ribosomal RNA [K01982]
130614627: large subunit 28S/25S ribosomal RNA [K01982]
130614632: large subunit 28S/25S ribosomal RNA [K01982]
130614638: large subunit 28S/25S ribosomal RNA [K01982]
130614646: large subunit 28S/25S ribosomal RNA [K01982]
130614652: large subunit 28S/25S ribosomal RNA [K01982]
130614658: large subunit 28S/25S ribosomal RNA [K01982]
130614665: large subunit 28S/25S ribosomal RNA [K01982]
130614670: large subunit 28S/25S ribosomal RNA [K01982]
130614677: large subunit 28S/25S ribosomal RNA [K01982]
130614684: large subunit 28S/25S ribosomal RNA [K01982]
130614696: large subunit 28S/25S ribosomal RNA [K01982]
130614704: large subunit 28S/25S ribosomal RNA [K01982]
130614711: large subunit 28S/25S ribosomal RNA [K01982]
130614716: large subunit 28S/25S ribosomal RNA [K01982]
130614721: large subunit 28S/25S ribosomal RNA [K01982]
130614728: large subunit 28S/25S ribosomal RNA [K01982]
130614734: large subunit 28S/25S ribosomal RNA [K01982]
130614740: large subunit 28S/25S ribosomal RNA [K01982]
130614745: large subunit 28S/25S ribosomal RNA [K01982]

The pathway described above: Ribosome biogenesis in eukaryotes - Hydractinia symbiolongicarpus
KEGG pathway hsy03008
